A KEGG organism pathway
Organism: Paracoccus yeei (Prokaryotes > Bacteria > Alphaproteobacteria > Paracoccus)
Genes are placed on KEGG's reference pathway by orthology. The organism may not use every step.

Reaction sequence 1
1) Uracil <=> 5,6-Dihydrouracil. 5,6-Dihydrouracil + NAD+ <=> Uracil + NADH + H+ (R00977, EC 1.3.1.1). Catalysed by dihydropyrimidine dehydrogenase (NAD+) subunit PreT: A6J80_20170; dihydropyrimidine dehydrogenase (NAD+) subunit PreA: A6J80_20175.
2) 5,6-Dihydrouracil <=> 3-Ureidopropionate. 5,6-Dihydrouracil + H2O <=> 3-Ureidopropionate (R02269, EC 3.5.2.2). Catalysed by dihydropyrimidinase: hydA (A6J80_03825), hydA (A6J80_19485), hydA (A6J80_21825).
3) 3-Ureidopropionate => beta-Alanine. 3-Ureidopropionate + H2O <=> beta-Alanine + CO2 + Ammonia (R00905, EC 3.5.1.6). Catalysed by beta-ureidopropionase / N-carbamoyl-L-amino-acid hydrolase: A6J80_03820, A6J80_19680.
4) New starting compound: Thymine <=> (R)-5,6-Dihydrothymine. (R)-5,6-Dihydrothymine + NAD+ <=> Thymine + NADH + H+ (R11026, EC 1.3.1.1). Catalysed by dihydropyrimidine dehydrogenase (NAD+) subunit PreT: A6J80_20170; dihydropyrimidine dehydrogenase (NAD+) subunit PreA: A6J80_20175.
5) (R)-5,6-Dihydrothymine <=> (R)-3-Ureidoisobutyrate. (R)-5,6-Dihydrothymine + H2O <=> (R)-3-Ureidoisobutyrate (R03055, EC 3.5.2.2). Catalysed by dihydropyrimidinase: hydA.
6) (R)-3-Ureidoisobutyrate => (R)-3-Amino-2-methylpropanoate. (R)-3-Ureidoisobutyrate + H2O <=> (R)-3-Amino-2-methylpropanoate + CO2 + Ammonia (R04666, EC 3.5.1.6). Catalysed by beta-ureidopropionase / N-carbamoyl-L-amino-acid hydrolase: A6J80_03820, A6J80_19680.

Reaction sequence 2
1) UDP => dUDP. dUDP + Thioredoxin disulfide + H2O <=> Thioredoxin + UDP (R02018, EC 1.17.4.1). Catalysed by ribonucleoside-diphosphate reductase alpha chain: A6J80_15975, A6J80_17100; ribonucleoside-diphosphate reductase beta chain: nrdF (A6J80_15970).
2) dUDP <=> dUTP. ATP + dUDP <=> ADP + dUTP (R02331, EC 2.7.4.6). Catalysed by nucleoside-diphosphate kinase: A6J80_05245.
3) dUTP => dUMP. dUTP + H2O <=> dUMP + Diphosphate (R02100, EC 3.6.1.23). Catalysed by dUTP diphosphatase: A6J80_15035.
4) dUMP => dTMP. dUMP + 5,10-Methylenetetrahydrofolate <=> Dihydrofolate + dTMP (R02101, EC 2.1.1.45). Catalysed by thymidylate synthase: A6J80_15770.
5) dTMP => dTDP. ATP + dTMP <=> ADP + dTDP (R02094, EC 2.7.4.9). Catalysed by dTMP kinase: A6J80_15150.
6) dTDP <=> dTTP. ATP + dTDP <=> ADP + dTTP (R02093, EC 2.7.4.6). Catalysed by nucleoside-diphosphate kinase: A6J80_05245.

Reaction sequence 3
1) UMP <=> UDP. ATP + UMP <=> ADP + UDP (R00158, EC 2.7.4.22). Catalysed by uridylate kinase: A6J80_18605.
2) UDP <=> UTP. ATP + UDP <=> ADP + UTP (R00156, EC 2.7.4.6). Catalysed by nucleoside-diphosphate kinase: A6J80_05245.
3) UTP => CTP. ATP + UTP + Ammonia <=> ADP + Orthophosphate + CTP (R00571, EC 6.3.4.2). Catalysed by CTP synthase: A6J80_04330. Alternatively: ATP + UTP + L-Glutamine + H2O <=> ADP + Orthophosphate + CTP + L-Glutamate (R00573, EC 6.3.4.2). Catalysed by CTP synthase: A6J80_04330.
4) CTP <=> CDP. ATP + CDP <=> ADP + CTP (R00570, EC 2.7.4.6). Catalysed by nucleoside-diphosphate kinase: A6J80_05245.

Reaction sequence 4
1) ADP => dADP. dADP + Thioredoxin disulfide + H2O <=> Thioredoxin + ADP (R02017, EC 1.17.4.1). Catalysed by ribonucleoside-diphosphate reductase alpha chain: A6J80_15975, A6J80_17100; ribonucleoside-diphosphate reductase beta chain: nrdF.
2) dADP => dATP. ATP + dADP <=> ADP + dATP (R01137, EC 2.7.4.6). Catalysed by nucleoside-diphosphate kinase: A6J80_05245.
3) New starting compound: GDP => dGDP. dGDP + Thioredoxin disulfide + H2O <=> GDP + Thioredoxin (R02019, EC 1.17.4.1). Catalysed by ribonucleoside-diphosphate reductase alpha chain: A6J80_15975, A6J80_17100; ribonucleoside-diphosphate reductase beta chain: nrdF.
4) dGDP => dGTP. ATP + dGDP <=> ADP + dGTP (R01857, EC 2.7.4.6). Catalysed by nucleoside-diphosphate kinase: A6J80_05245.
5) New starting compound: CDP => dCDP. dCDP + Thioredoxin disulfide + H2O <=> Thioredoxin + CDP (R02024, EC 1.17.4.1). Catalysed by ribonucleoside-diphosphate reductase alpha chain: A6J80_15975, A6J80_17100; ribonucleoside-diphosphate reductase beta chain: nrdF.
6) dCDP <=> dCTP. ATP + dCDP <=> ADP + dCTP (R02326, EC 2.7.4.6). Catalysed by nucleoside-diphosphate kinase: A6J80_05245.
7) New starting compound: UDP => dUDP. Reaction R02018 (A6J80_15975, A6J80_17100, nrdF), as in step 1 of reaction sequence 2.
8) dUDP <=> dUTP. Reaction R02331 (A6J80_05245), as in step 2 of reaction sequence 2.

Reaction sequence 5
1) L-Glutamine => Carbamoyl phosphate. 2 ATP + L-Glutamine + HCO3- + H2O <=> 2 ADP + Orthophosphate + L-Glutamate + Carbamoyl phosphate (R00575, EC 6.3.5.5). Catalysed by carbamoyl-phosphate synthase large subunit: A6J80_06270; carbamoyl-phosphate synthase small subunit: A6J80_14630.
2) Carbamoyl phosphate => N-Carbamoyl-L-aspartate. Carbamoyl phosphate + L-Aspartate <=> Orthophosphate + N-Carbamoyl-L-aspartate (R01397, EC 2.1.3.2). Catalysed by aspartate carbamoyltransferase catalytic subunit: pyrB (A6J80_11775).
3) N-Carbamoyl-L-aspartate <=> (S)-Dihydroorotate. (S)-Dihydroorotate + H2O <=> N-Carbamoyl-L-aspartate (R01993, EC 3.5.2.3). Catalysed by dihydroorotase: A6J80_04480, A6J80_11780.
4) (S)-Dihydroorotate <=> Orotate. (S)-Dihydroorotate + Quinone <=> Orotate + Hydroquinone (R01868, EC 1.3.5.2). Catalysed by dihydroorotate dehydrogenase: A6J80_04965.
5) Orotate + 5-Phospho-alpha-D-ribose 1-diphosphate <=> Orotidine 5'-phosphate. Orotidine 5'-phosphate + Diphosphate <=> Orotate + 5-Phospho-alpha-D-ribose 1-diphosphate (R01870, EC 2.4.2.10). Catalysed by orotate phosphoribosyltransferase: A6J80_04485.
6) Orotidine 5'-phosphate => UMP. Orotidine 5'-phosphate <=> UMP + CO2 (R00965, EC 4.1.1.23). Catalysed by orotidine-5'-phosphate decarboxylase: A6J80_10470.

Further reactions
- Uracil => UMP. UMP + Diphosphate <=> Uracil + 5-Phospho-alpha-D-ribose 1-diphosphate (R00966, EC 2.4.2.9). Catalysed by uracil phosphoribosyltransferase: A6J80_15600.
- UMP => Uridine. UMP + H2O <=> Uridine + Orthophosphate (R00963, EC 3.1.3.5). Catalysed by 5'/3'-nucleotidase: A6J80_10260; 5'-nucleotidase / UDP-sugar diphosphatase: A6J80_04955.
- Uracil <=> Pseudouridine 5'-phosphate. Uracil + D-Ribose 5-phosphate <=> Pseudouridine 5'-phosphate + H2O (R01055, EC 4.2.1.70). Catalysed by pseudouridylate synthase: A6J80_03960.
- dUMP => dUDP. ATP + dUMP <=> ADP + dUDP (R02098, EC 2.7.4.9). Catalysed by dTMP kinase: A6J80_15150.
- dUMP => Deoxyuridine. dUMP + H2O <=> Deoxyuridine + Orthophosphate (R02102, EC 3.1.3.5, 3.1.3.89). Catalysed by 5'/3'-nucleotidase: A6J80_10260; 5'-nucleotidase: A6J80_09440; 5'-nucleotidase / UDP-sugar diphosphatase: A6J80_04955.
- Deoxyuridine => dUMP. ATP + Deoxyuridine <=> ADP + dUMP (R02099, EC 2.7.1.21). Catalysed by thymidine kinase: A6J80_06035.
- Deoxyuridine <=> Uracil. Deoxyuridine + Orthophosphate <=> Uracil + 2-Deoxy-D-ribose 1-phosphate (R02484, EC 2.4.2.4). Catalysed by thymidine phosphorylase: A6J80_15585.
- dTMP => Thymidine. dTMP + H2O <=> Thymidine + Orthophosphate (R01569, EC 3.1.3.5, 3.1.3.89). Catalysed by 5'/3'-nucleotidase: A6J80_10260; 5'-nucleotidase: A6J80_09440; 5'-nucleotidase / UDP-sugar diphosphatase: A6J80_04955.
- Thymidine => dTMP. ATP + Thymidine <=> ADP + dTMP (R01567, EC 2.7.1.21). Catalysed by thymidine kinase: A6J80_06035.
- Thymidine <=> Thymine + 2-Deoxy-D-ribose 1-phosphate. Thymidine + Orthophosphate <=> Thymine + 2-Deoxy-D-ribose 1-phosphate (R01570, EC 2.4.2.4). Catalysed by thymidine phosphorylase: A6J80_15585.
- dTTP => dTMP. dTTP + H2O <=> dTMP + Diphosphate (R11323, EC 3.6.1.9, 3.6.1.-). Catalysed by nucleoside triphosphate diphosphatase: A6J80_17590; nucleoside triphosphate pyrophosphatase: A6J80_05560.
- UTP => UMP. UTP + H2O <=> UMP + Diphosphate (R00662, EC 3.6.1.9, 3.6.1.-). Catalysed by nucleoside triphosphate diphosphatase: A6J80_17590; nucleoside triphosphate pyrophosphatase: A6J80_05560.
- CTP => CMP. CTP + H2O <=> CMP + Diphosphate (R00515, EC 3.6.1.9, 3.6.1.-). Catalysed by nucleoside triphosphate diphosphatase: A6J80_17590; nucleoside triphosphate pyrophosphatase: A6J80_05560.
- CMP => Cytidine. CMP + H2O <=> Cytidine + Orthophosphate (R00511, EC 3.1.3.5). Catalysed by 5'/3'-nucleotidase: A6J80_10260; 5'-nucleotidase / UDP-sugar diphosphatase: A6J80_04955.
- CMP <=> CDP. ATP + CMP <=> ADP + CDP (R00512, EC 2.7.4.25). Catalysed by CMP/dCMP kinase: A6J80_02530.
- dCMP => Deoxycytidine. dCMP + H2O <=> Deoxycytidine + Orthophosphate (R01664, EC 3.1.3.5, 3.1.3.89). Catalysed by 5'/3'-nucleotidase: A6J80_10260; 5'-nucleotidase: A6J80_09440; 5'-nucleotidase / UDP-sugar diphosphatase: A6J80_04955.
- dCMP <=> dCDP. ATP + dCMP <=> ADP + dCDP (R01665, EC 2.7.4.25). Catalysed by CMP/dCMP kinase: A6J80_02530.
- 2'-Deoxy-5-hydroxymethylcytidine-5'-diphosphate => 2'-Deoxy-5-hydroxymethylcytidine-5'-triphosphate. 2'-Deoxy-5-hydroxymethylcytidine-5'-diphosphate + ATP <=> 2'-Deoxy-5-hydroxymethylcytidine-5'-triphosphate + ADP (R00139, EC 2.7.4.6). Catalysed by nucleoside-diphosphate kinase: A6J80_05245.
- Deoxycytidine => Deoxyuridine. Deoxycytidine + H2O <=> Deoxyuridine + Ammonia (R02485, EC 3.5.4.5). Catalysed by cytidine deaminase: A6J80_15580.
- dCTP => dUTP. dCTP + H2O <=> dUTP + Ammonia (R02325, EC 3.5.4.13). Catalysed by dCTP deaminase: A6J80_05425.
- Cytidine => Uridine. Cytidine + H2O <=> Uridine + Ammonia (R01878, EC 3.5.4.5). Catalysed by cytidine deaminase: A6J80_15580.
- 2',3'-Cyclic UMP => 3'-UMP. 2',3'-Cyclic UMP + H2O <=> 3'-UMP (R03538, EC 3.1.4.16). Catalysed by 2',3'-cyclic-nucleotide 2'-phosphodiesterase / 3'-nucleotidase: A6J80_03185; 2',3'-cyclic-nucleotide 2'-phosphodiesterase: A6J80_04685.
- 3'-UMP => Uridine. 3'-UMP + H2O <=> Uridine + Orthophosphate (R01877, EC 3.1.3.6). Catalysed by 2',3'-cyclic-nucleotide 2'-phosphodiesterase / 3'-nucleotidase: A6J80_03185; 5'/3'-nucleotidase: A6J80_10260.
- 2',3'-Cyclic CMP => 3'-CMP. 2',3'-Cyclic CMP + H2O <=> 3'-CMP (R03929, EC 3.1.4.16). Catalysed by 2',3'-cyclic-nucleotide 2'-phosphodiesterase / 3'-nucleotidase: A6J80_03185; 2',3'-cyclic-nucleotide 2'-phosphodiesterase: A6J80_04685.
- 3'-CMP => Cytidine. 3'-CMP + H2O <=> Cytidine + Orthophosphate (R02370, EC 3.1.3.6). Catalysed by 2',3'-cyclic-nucleotide 2'-phosphodiesterase / 3'-nucleotidase: A6J80_03185; 5'/3'-nucleotidase: A6J80_10260.

This pathway is Pyrimidine metabolism - Paracoccus yeei.
KEGG pathway pye00240
Class: Metabolism > Nucleotide metabolism

Modules complete in this genome
- Pyrimidine degradation, uracil => beta-alanine, thymine => 3-aminoisobutanoate (M00046)
- Pyrimidine ribonucleotide biosynthesis, UMP => UDP/UTP,CDP/CTP (M00052)
- Deoxyribonucleotide biosynthesis, ADP/GDP/CDP/UDP => dATP/dGTP/dCTP/dUTP (M00053)
- Pyrimidine deoxyribonucleotide biosynthesis, UDP => dTTP (M00938)
